Cell cycle organisation > DNA replication > preinitiation > helicase auxiliary factor (CDT1)
Malus domestica, MapMan bin assignment (PLAZA 5.0)

Identifier: 13.2.1.3
Parent bin: Cell cycle organisation > DNA replication > preinitiation

Genes assigned to this bin (7):
MD05G1158100, MD05G1191300, MD05G1191600, MD05G1199700, MD10G1150800, MD10G1150900, MD10G1178300
